TCA cycle in Leptodesmis sichuanensis A121

Genome GCF_021379005.1 (Cyanobacteriota); 9 of 16 orthologous groups present.

- GltA, Citrate synthase (COG0372; EC 2.3.3.16): KIK02_RS20110 (WP_233744319.1, 379 aa)
- AcnB, Aconitase B (COG1049; EC 4.2.1.3): KIK02_RS10335 (WP_233748491.1, 864 aa)
- Icd, Isocitrate dehydrogenase (COG0538; EC 1.1.1.42): KIK02_RS13340 (WP_233743107.1, 474 aa)
- LeuB, Isocitrate dehydrogenase (COG0473; EC 1.1.1.42): KIK02_RS14520 (WP_233743317.1, 360 aa)
- SucD, Succinyl-CoA synthetase, alpha subunit (COG0074; EC 6.2.1.5): KIK02_RS21155 (WP_233744500.1, 303 aa)
- SucC, Succinyl-CoA synthetase, beta subunit (COG0045; EC 6.2.1.5): KIK02_RS21160 (WP_233744501.1, 398 aa)
- SdhA, Succinate dehydrogenase, flavoprotein subunit (COG1053; EC 1.3.5.1): KIK02_RS22900 (WP_233744817.1, 575 aa)
- SdhB/FrdB, Succinate dehydrogenase, Fe-S protein subunit (COG0479; EC 1.3.5.1): KIK02_RS14460 (WP_233743307.1, 356 aa)
- Mdh, Malate dehydrogenase (COG0039; EC 1.1.1.37): KIK02_RS00615 (WP_233745412.1, 327 aa)
Not found in this genome: AcnA (COG1048), IcdM (COG2838), SucA (COG0567), TtdA (COG1951), FumA (COG1838), FumC (COG0114), AllD (COG2055)
